Coumarin biosynthesis (via 2-coumarate)

Organism: Oryza officinalis
Source: Plant Reactome R-OOF-1119284; GO: coumarin biosynthetic process (GO:0009805)

Inferred computationally, by protein orthology, from the curated rice pathway; names of forms and residue numbers follow that pathway's proteins.

Part of: Secondary metabolism

Steps:

Reaction 1: coumarinic acid-beta-D-glucoside+H2O->coumarinate+beta-D-glucose
Reaction: coumarinic acid-beta-D-glucoside + H2O => coumarinate + beta-D-glucose
Compartment: cytosol
Enzyme or catalyst: Homologues of Os3bglu7 - beta-glucosidase (LOC_OS03G49600.1), beta-glucosidase activity (EC 3.2.1.21)
Where:
  coumarinic acid-beta-D-glucoside = 2-(beta-D-glucosyloxy)-cis-cinnamic acid
  coumarinate = 2-(beta-D-glucosyloxy)-cis-cinnamate
  beta-D-glucose = D-glucopyranose
  Homologues of Os3bglu7 - beta-glucosidase (LOC_OS03G49600.1) = any of OfLcomp2213_c0_seq1, OfLcomp47295_c0_seq1, OfLcomp2213_c0_seq2, OfLcomp111576_c0_seq1, OfLcomp22258_c0_seq2, OfLcomp9538_c0_seq4, OfLcomp22258_c0_seq1

Genes (7): OfLcomp111576_c0_seq1, OfLcomp2213_c0_seq1, OfLcomp2213_c0_seq2, OfLcomp22258_c0_seq1, OfLcomp22258_c0_seq2, OfLcomp47295_c0_seq1, OfLcomp9538_c0_seq4